Pathway: Purine metabolism - Paraburkholderia sprentiae
KEGG pathway pspw00230
Organism: Paraburkholderia sprentiae (Prokaryotes > Bacteria > Betaproteobacteria > Paraburkholderia)
The steps and any description are KEGG's general ones. This genome's genes are matched to them by orthology.
Class: Metabolism > Nucleotide metabolism

De novo purine biosynthesis, PRPP + glutamine => IMP (module M00048, complete in this genome):
1) 5-Phospho-alpha-D-ribose 1-diphosphate + L-Glutamine => 5-Phosphoribosylamine. 5-Phosphoribosylamine + Diphosphate + L-Glutamate <=> L-Glutamine + 5-Phospho-alpha-D-ribose 1-diphosphate + H2O (R01072, EC 2.4.2.14). Catalysed by amidophosphoribosyltransferase: purF (BJG93_20960).
2) 5-Phosphoribosylamine => 5'-Phosphoribosylglycinamide. ATP + 5-Phosphoribosylamine + Glycine <=> ADP + Orthophosphate + 5'-Phosphoribosylglycinamide (R04144, EC 6.3.4.13). Catalysed by phosphoribosylamine---glycine ligase: purD (BJG93_08095).
3) 5'-Phosphoribosylglycinamide => 5'-Phosphoribosyl-N-formylglycinamide. 10-Formyltetrahydrofolate + 5'-Phosphoribosylglycinamide <=> Tetrahydrofolate + 5'-Phosphoribosyl-N-formylglycinamide (R04325, EC 2.1.2.2). Catalysed by phosphoribosylglycinamide formyltransferase 1: purN (BJG93_00145). Alternatively: Formate + ATP + 5'-Phosphoribosylglycinamide <=> ADP + Orthophosphate + 5'-Phosphoribosyl-N-formylglycinamide (R06974, EC 6.3.1.21). Catalysed by phosphoribosylglycinamide formyltransferase 2: purT (BJG93_08355).
4) 5'-Phosphoribosyl-N-formylglycinamide => 2-(Formamido)-N1-(5'-phosphoribosyl)acetamidine. ATP + 5'-Phosphoribosyl-N-formylglycinamide + L-Glutamine + H2O <=> ADP + Orthophosphate + 2-(Formamido)-N1-(5'-phosphoribosyl)acetamidine + L-Glutamate (R04463, EC 6.3.5.3). Catalysed by phosphoribosylformylglycinamidine synthase: purL (BJG93_05245).
5) 2-(Formamido)-N1-(5'-phosphoribosyl)acetamidine => Aminoimidazole ribotide. ATP + 2-(Formamido)-N1-(5'-phosphoribosyl)acetamidine <=> ADP + Orthophosphate + Aminoimidazole ribotide (R04208, EC 6.3.3.1). Catalysed by phosphoribosylformylglycinamidine cyclo-ligase: purM (BJG93_10325).
6) Aminoimidazole ribotide => 5-Carboxyamino-1-(5-phospho-D-ribosyl)imidazole. ATP + Aminoimidazole ribotide + HCO3- <=> ADP + Orthophosphate + 5-Carboxyamino-1-(5-phospho-D-ribosyl)imidazole (R07404, EC 6.3.4.18). Catalysed by 5-(carboxyamino)imidazole ribonucleotide synthase: BJG93_15960.
7) 5-Carboxyamino-1-(5-phospho-D-ribosyl)imidazole <=> 1-(5-Phospho-D-ribosyl)-5-amino-4-imidazolecarboxylate (R07405, EC 5.4.99.18). Catalysed by 5-(carboxyamino)imidazole ribonucleotide mutase: purE (BJG93_15955).
8) 1-(5-Phospho-D-ribosyl)-5-amino-4-imidazolecarboxylate <=> 1-(5'-Phosphoribosyl)-5-amino-4-(N-succinocarboxamide)-imidazole. ATP + 1-(5-Phospho-D-ribosyl)-5-amino-4-imidazolecarboxylate + L-Aspartate <=> ADP + Orthophosphate + 1-(5'-Phosphoribosyl)-5-amino-4-(N-succinocarboxamide)-imidazole (R04591, EC 6.3.2.6). Catalysed by phosphoribosylaminoimidazole-succinocarboxamide synthase: BJG93_15950.
9) 1-(5'-Phosphoribosyl)-5-amino-4-(N-succinocarboxamide)-imidazole <=> 1-(5'-Phosphoribosyl)-5-amino-4-imidazolecarboxamide. 1-(5'-Phosphoribosyl)-5-amino-4-(N-succinocarboxamide)-imidazole <=> Fumarate + 1-(5'-Phosphoribosyl)-5-amino-4-imidazolecarboxamide (R04559, EC 4.3.2.2). Catalysed by adenylosuccinate lyase: purB (BJG93_15480).
10) 1-(5'-Phosphoribosyl)-5-amino-4-imidazolecarboxamide => 1-(5'-Phosphoribosyl)-5-formamido-4-imidazolecarboxamide. 10-Formyltetrahydrofolate + 1-(5'-Phosphoribosyl)-5-amino-4-imidazolecarboxamide <=> Tetrahydrofolate + 1-(5'-Phosphoribosyl)-5-formamido-4-imidazolecarboxamide (R04560, EC 2.1.2.3). Catalysed by phosphoribosylaminoimidazolecarboxamide formyltransferase / IMP cyclohydrolase: purH (BJG93_15600).
11) 1-(5'-Phosphoribosyl)-5-formamido-4-imidazolecarboxamide <=> IMP. IMP + H2O <=> 1-(5'-Phosphoribosyl)-5-formamido-4-imidazolecarboxamide (R01127, EC 3.5.4.10). Catalysed by phosphoribosylaminoimidazolecarboxamide formyltransferase / IMP cyclohydrolase: purH.

Adenine ribonucleotide degradation, AMP => Urate (module M00958, complete in this genome):
1) AMP => IMP. Reaction R00181. No gene is listed for this step.
2) IMP => Inosine. IMP + H2O <=> Inosine + Orthophosphate (R01126, EC 3.1.3.5). Catalysed by 5'-nucleotidase: BJG93_10830, BJG93_00635; 5'/3'-nucleotidase: surE (BJG93_05815), surE (BJG93_26390).
3) From the substrate of step 1: AMP => Adenosine. AMP + H2O <=> Adenosine + Orthophosphate (R00183, EC 3.1.3.5). Catalysed by 5'-nucleotidase: BJG93_10830, BJG93_00635; 5'/3'-nucleotidase: surE.
4) Adenosine => Inosine. Adenosine + H2O <=> Inosine + Ammonia (R01560, EC 3.5.4.4). Catalysed by purine-nucleoside/S-methyl-5'-thioadenosine phosphorylase / adenosine deaminase: pgeF (BJG93_05775).
5) Inosine <=> Hypoxanthine. Inosine + Orthophosphate <=> Hypoxanthine + alpha-D-Ribose 1-phosphate (R01863, EC 2.4.2.1). Catalysed by purine-nucleoside/S-methyl-5'-thioadenosine phosphorylase / adenosine deaminase: pgeF; purine/pyrimidine-nucleoside phosphorylase: BJG93_24430.
6) Hypoxanthine => Xanthine. Hypoxanthine + NAD+ + H2O <=> Xanthine + NADH + H+ (R01768, EC 1.17.1.4). Catalysed by xanthine dehydrogenase YagR molybdenum-binding subunit: BJG93_26565, BJG93_18635; xanthine dehydrogenase YagS FAD-binding subunit: BJG93_26560, BJG93_18630; xanthine dehydrogenase small subunit: xdhA (BJG93_01035), xdhA (BJG93_10020); xanthine dehydrogenase large subunit: xdhB (BJG93_01030), xdhB (BJG93_10015); xanthine dehydrogenase YagT iron-sulfur-binding subunit: BJG93_26555, BJG93_18625.
7) Xanthine => Urate. Xanthine + NAD+ + H2O <=> Urate + NADH + H+ (R02103, EC 1.17.1.4). Catalysed by xanthine dehydrogenase YagR molybdenum-binding subunit: BJG93_26565, BJG93_18635; xanthine dehydrogenase YagS FAD-binding subunit: BJG93_26560, BJG93_18630; xanthine dehydrogenase small subunit: xdhA; xanthine dehydrogenase large subunit: xdhB; xanthine dehydrogenase YagT iron-sulfur-binding subunit: BJG93_26555, BJG93_18625.

Guanine ribonucleotide biosynthesis, IMP => GDP,GTP (module M00050, complete in this genome):
1) IMP => Xanthosine 5'-phosphate. IMP + NAD+ + H2O <=> Xanthosine 5'-phosphate + NADH + H+ (R01130, EC 1.1.1.205). Catalysed by IMP dehydrogenase: guaB (BJG93_03700).
2) Xanthosine 5'-phosphate => GMP. ATP + Xanthosine 5'-phosphate + Ammonia <=> AMP + Diphosphate + GMP (R01230, EC 6.3.5.2). Catalysed by GMP synthase (glutamine-hydrolysing): guaA (BJG93_03710), BJG93_12840. Alternatively: ATP + Xanthosine 5'-phosphate + L-Glutamine + H2O <=> AMP + Diphosphate + GMP + L-Glutamate (R01231, EC 6.3.5.2). Catalysed by GMP synthase (glutamine-hydrolysing): guaA, BJG93_12840.
3) GMP <=> GDP. ATP + GMP <=> ADP + GDP (R00332, EC 2.7.4.8). Catalysed by guanylate kinase: gmk (BJG93_00820).
4) GDP <=> GTP. ATP + GDP <=> ADP + GTP (R00330, EC 2.7.4.6). Catalysed by nucleoside-diphosphate kinase: ndk (BJG93_03115).

Adenine ribonucleotide biosynthesis, IMP => ADP,ATP (module M00049, complete in this genome):
1) IMP => N6-(1,2-Dicarboxyethyl)-AMP. GTP + IMP + L-Aspartate <=> GDP + Orthophosphate + N6-(1,2-Dicarboxyethyl)-AMP (R01135, EC 6.3.4.4). Catalysed by adenylosuccinate synthase: BJG93_03185, BJG93_11850.
2) N6-(1,2-Dicarboxyethyl)-AMP => AMP. N6-(1,2-Dicarboxyethyl)-AMP <=> Fumarate + AMP (R01083, EC 4.3.2.2). Catalysed by adenylosuccinate lyase: purB.
3) AMP <=> ADP. ATP + AMP <=> 2 ADP (R00127, EC 2.7.4.3). Catalysed by adenylate kinase: adk (BJG93_16325).
4) ADP <=> ATP. ATP + NDP <=> ADP + Nucleoside triphosphate (R00331, EC 2.7.4.6). Catalysed by nucleoside-diphosphate kinase: ndk.

Deoxyribonucleotide biosynthesis, ADP/GDP/CDP/UDP => dATP/dGTP/dCTP/dUTP (module M00053, complete in this genome):
1) ADP => dADP. dADP + Thioredoxin disulfide + H2O <=> Thioredoxin + ADP (R02017, EC 1.17.4.1). Catalysed by ribonucleoside-diphosphate reductase alpha chain: BJG93_16855, BJG93_15175; ribonucleoside-diphosphate reductase beta chain: BJG93_15185.
2) dADP <=> dATP. ATP + dADP <=> ADP + dATP (R01137, EC 2.7.4.6). Catalysed by nucleoside-diphosphate kinase: ndk.
3) New starting compound: GDP => dGDP. dGDP + Thioredoxin disulfide + H2O <=> GDP + Thioredoxin (R02019, EC 1.17.4.1). Catalysed by ribonucleoside-diphosphate reductase alpha chain: BJG93_16855, BJG93_15175; ribonucleoside-diphosphate reductase beta chain: BJG93_15185.
4) dGDP <=> dGTP. ATP + dGDP <=> ADP + dGTP (R01857, EC 2.7.4.6). Catalysed by nucleoside-diphosphate kinase: ndk.
5) New starting compound: CDP => dCDP. dCDP + Thioredoxin disulfide + H2O <=> Thioredoxin + CDP (R02024, EC 1.17.4.1). Catalysed by ribonucleoside-diphosphate reductase alpha chain: BJG93_16855, BJG93_15175; ribonucleoside-diphosphate reductase beta chain: BJG93_15185.
6) dCDP => dCTP. ATP + dCDP <=> ADP + dCTP (R02326, EC 2.7.4.6). Catalysed by nucleoside-diphosphate kinase: ndk.
7) New starting compound: UDP => dUDP. dUDP + Thioredoxin disulfide + H2O <=> Thioredoxin + UDP (R02018, EC 1.17.4.1). Catalysed by ribonucleoside-diphosphate reductase alpha chain: BJG93_16855, BJG93_15175; ribonucleoside-diphosphate reductase beta chain: BJG93_15185.
8) dUDP => dUTP. ATP + dUDP <=> ADP + dUTP (R02331, EC 2.7.4.6). Catalysed by nucleoside-diphosphate kinase: ndk.

Guanine ribonucleotide degradation, GMP => Urate (module M00959, complete in this genome):
1) GMP => Guanosine. GMP + H2O <=> Guanosine + Orthophosphate (R01227, EC 3.1.3.5). Catalysed by 5'-nucleotidase: BJG93_10830, BJG93_00635; 5'/3'-nucleotidase: surE.
2) Guanosine <=> Guanine. Guanosine + Orthophosphate <=> Guanine + alpha-D-Ribose 1-phosphate (R02147, EC 2.4.2.1). Catalysed by purine-nucleoside/S-methyl-5'-thioadenosine phosphorylase / adenosine deaminase: pgeF; purine/pyrimidine-nucleoside phosphorylase: BJG93_24430.
3) Guanine => Xanthine. Guanine + H2O <=> Xanthine + Ammonia (R01676, EC 3.5.4.3). Catalysed by guanine deaminase: guaD (BJG93_01015).
4) Xanthine => Urate. Reaction R02103 (BJG93_26565, BJG93_18635, BJG93_26560, BJG93_18630, xdhA, xdhB, BJG93_26555, BJG93_18625), as in step 7 of module M00958.

Purine degradation, xanthine => urea (module M00546, partly present):
1) Xanthine => Urate. Reaction R02103 (BJG93_26565, BJG93_18635, BJG93_26560, BJG93_18630, xdhA, xdhB, BJG93_26555, BJG93_18625), as in step 7 of module M00958.
2) Urate => 5-Hydroxyisourate. Reaction R02106 or R09514. No gene is listed for this step.
3) 5-Hydroxyisourate => 5-Hydroxy-2-oxo-4-ureido-2,5-dihydro-1H-imidazole-5-carboxylate. 5-Hydroxyisourate + H2O <=> 5-Hydroxy-2-oxo-4-ureido-2,5-dihydro-1H-imidazole-5-carboxylate (R06601, EC 3.5.2.17). Catalysed by 5-hydroxyisourate hydrolase: uraH (BJG93_03810).
4) 5-Hydroxy-2-oxo-4-ureido-2,5-dihydro-1H-imidazole-5-carboxylate => (S)-Allantoin. 5-Hydroxy-2-oxo-4-ureido-2,5-dihydro-1H-imidazole-5-carboxylate <=> (S)-Allantoin + CO2 (R06604, EC 4.1.1.97). Catalysed by 2-oxo-4-hydroxy-4-carboxy-5-ureidoimidazoline decarboxylase: uraD (BJG93_03785).
5) (S)-Allantoin <=> Allantoate. (S)-Allantoin + H2O <=> Allantoate (R02425, EC 3.5.2.5). Catalysed by allantoinase: puuE (BJG93_03780).
6) Allantoate <=> Urea. Allantoate + H2O <=> (S)-Ureidoglycolate + Urea (R02422, EC 3.5.3.4). Catalysed by allantoicase: alc (BJG93_03790), alc (BJG93_15395).

Further reactions:
* D-Ribose 5-phosphate => 5-Phospho-alpha-D-ribose 1-diphosphate. ATP + D-Ribose 5-phosphate <=> AMP + 5-Phospho-alpha-D-ribose 1-diphosphate (R01049, EC 2.7.6.1). Catalysed by ribose-phosphate pyrophosphokinase: BJG93_11065.
* 1-(5'-Phosphoribosyl)-5-amino-4-imidazolecarboxamide <=> 5-Amino-4-imidazolecarboxyamide. 1-(5'-Phosphoribosyl)-5-amino-4-imidazolecarboxamide + Diphosphate <=> 5-Amino-4-imidazolecarboxyamide + 5-Phospho-alpha-D-ribose 1-diphosphate (R04378, EC 2.4.2.7). Catalysed by adenine phosphoribosyltransferase: BJG93_10970.
* AMP => Adenine. AMP + H2O <=> Adenine + D-Ribose 5-phosphate (R00182, EC 3.2.2.4). Catalysed by AMP nucleosidase: BJG93_20760.
* Adenine => Hypoxanthine. Adenine + H2O <=> Hypoxanthine + Ammonia (R01244, EC 3.5.4.2). Catalysed by adenine deaminase: BJG93_01020.
* Hypoxanthine => IMP. IMP + Diphosphate <=> Hypoxanthine + 5-Phospho-alpha-D-ribose 1-diphosphate (R01132, EC 2.4.2.8). Catalysed by hypoxanthine phosphoribosyltransferase: BJG93_15150.
* dAMP <=> dADP. ATP + dAMP <=> ADP + dADP (R01547, EC 2.7.4.3). Catalysed by adenylate kinase: adk.
* dAMP <=> Deoxyadenosine. dAMP + H2O <=> Deoxyadenosine + Orthophosphate (R02088, EC 3.1.3.5). Catalysed by 5'-nucleotidase: BJG93_10830, BJG93_00635; 5'/3'-nucleotidase: surE.
* AMP <=> Adenine. AMP + Diphosphate <=> Adenine + 5-Phospho-alpha-D-ribose 1-diphosphate (R00190, EC 2.4.2.7). Catalysed by adenine phosphoribosyltransferase: BJG93_10970.
* Inosine => Hypoxanthine. Inosine + H2O <=> Hypoxanthine + D-Ribose (R01770, EC 3.2.2.1). Catalysed by purine nucleosidase: BJG93_16935.
* Adenosine <=> AMP. ATP + Adenosine <=> ADP + AMP (R00185, EC 2.7.1.20). Catalysed by adenosine kinase: BJG93_15200.
* Adenosine => Adenine. Adenosine + H2O <=> Adenine + D-Ribose (R01245, EC 3.2.2.1). Catalysed by purine nucleosidase: BJG93_16935.
* Adenosine <=> Adenine. Adenosine + Orthophosphate <=> Adenine + alpha-D-Ribose 1-phosphate (R01561, EC 2.4.2.1). Catalysed by purine-nucleoside/S-methyl-5'-thioadenosine phosphorylase / adenosine deaminase: pgeF; purine/pyrimidine-nucleoside phosphorylase: BJG93_24430.
* Xanthine => Xanthosine 5'-phosphate. Xanthosine 5'-phosphate + Diphosphate <=> Xanthine + 5-Phospho-alpha-D-ribose 1-diphosphate (R02142, EC 2.4.2.8). Catalysed by hypoxanthine phosphoribosyltransferase: BJG93_15150.
* Xanthosine 5'-phosphate => Xanthosine. Xanthosine 5'-phosphate + H2O <=> Xanthosine + Orthophosphate (R02719, EC 3.1.3.5). Catalysed by 5'-nucleotidase: BJG93_10830, BJG93_00635; 5'/3'-nucleotidase: surE.
* Xanthosine => Xanthine. Xanthosine + H2O <=> Xanthine + D-Ribose (R02143, EC 3.2.2.1). Catalysed by purine nucleosidase: BJG93_16935.
* Xanthosine <=> Xanthine. Xanthosine + Orthophosphate <=> Xanthine + alpha-D-Ribose 1-phosphate (R02297, EC 2.4.2.1). Catalysed by purine/pyrimidine-nucleoside phosphorylase: BJG93_24430.
* (S)-Allantoin <=> (R)(-)-Allantoin (R03925, EC 5.1.99.3). Catalysed by allantoin racemase: BJG93_03775.
* (S)-Ureidoglycolate <=> Urea + Glyoxylate. (S)-Ureidoglycolate <=> Glyoxylate + Urea (R00776, EC 4.3.2.3). Catalysed by ureidoglycolate lyase: BJG93_03795, BJG93_15400; ureidoglycolate lyase: BJG93_21180.
* Urea => HCO3- + Ammonia. Urea + 2 H2O <=> HCO3- + 2 Ammonia (R13420, EC 3.5.1.5). Catalysed by urease subunit alpha: ureC (BJG93_09410); urease subunit beta: BJG93_09405; urease subunit gamma: ureA (BJG93_09400).
* Oxamate => Oxalate + Ammonia. Oxamate + H2O <=> Oxalate + Ammonia (R11617, EC 3.5.1.126). Catalysed by oxamate amidohydrolase: BJG93_25460.
* ADP => P1,P4-Bis(5'-adenosyl)tetraphosphate. ADP + ATP <=> Orthophosphate + P1,P4-Bis(5'-adenosyl)tetraphosphate (R00126, EC 2.7.7.53). Catalysed by sulfate adenylyltransferase (ADP) / ATP adenylyltransferase: BJG93_28770.
* P1,P4-Bis(5'-adenosyl)tetraphosphate => ADP. P1,P4-Bis(5'-adenosyl)tetraphosphate + H2O <=> 2 ADP (R00125, EC 3.6.1.41). Catalysed by bis(5'-nucleosyl)-tetraphosphatase (symmetrical): BJG93_09830.
* 3',5'-Cyclic AMP => AMP. 3',5'-Cyclic AMP + H2O <=> AMP (R00191, EC 3.1.4.53). Catalysed by 3',5'-cyclic-AMP phosphodiesterase: BJG93_02645.
* Guanosine => Guanine. Guanosine + H2O <=> Guanine + D-Ribose (R01677, EC 3.2.2.1). Catalysed by purine nucleosidase: BJG93_16935.
* Guanine => GMP. GMP + Diphosphate <=> Guanine + 5-Phospho-alpha-D-ribose 1-diphosphate (R01229, EC 2.4.2.8). Catalysed by hypoxanthine phosphoribosyltransferase: BJG93_15150.
* dGTP => dGMP. dGTP + H2O <=> dGMP + Diphosphate (R01855, EC 3.6.1.-). Catalysed by XTP/dITP diphosphohydrolase: rdgB (BJG93_00805).
* dGMP <=> Deoxyguanosine. dGMP + H2O <=> Deoxyguanosine + Orthophosphate (R01968, EC 3.1.3.5). Catalysed by 5'-nucleotidase: BJG93_10830, BJG93_00635; 5'/3'-nucleotidase: surE.
* dGMP <=> dGDP. ATP + dGMP <=> ADP + dGDP (R02090, EC 2.7.4.8). Catalysed by guanylate kinase: gmk.
* N6-Succino-2-amino-2'-deoxyadenylate => dZMP. N6-Succino-2-amino-2'-deoxyadenylate <=> dZMP + Fumarate (R12851, EC 4.3.2.2). Catalysed by adenylosuccinate lyase: purB.
* dZMP => dZDP. dZMP + ATP <=> dZDP + ADP (R12852, EC 2.7.4.8). Catalysed by guanylate kinase: gmk.
* dZDP => dZTP. dZDP + ATP <=> dZTP + ADP (R12853, EC 2.7.4.6). Catalysed by nucleoside-diphosphate kinase: ndk.
* dGTP => Deoxyguanosine. dGTP + H2O <=> Deoxyguanosine + Triphosphate (R01856, EC 3.1.5.1). Catalysed by dGTPase: BJG93_14250.
* GTP => Guanosine 3'-diphosphate 5'-triphosphate. ATP + GTP <=> AMP + Guanosine 3'-diphosphate 5'-triphosphate (R00429, EC 2.7.6.5). Catalysed by GTP pyrophosphokinase: BJG93_02360; GTP diphosphokinase / guanosine-3',5'-bis(diphosphate) 3'-diphosphatase: BJG93_00830.
* Guanosine 3'-diphosphate 5'-triphosphate <=> Guanosine 3',5'-bis(diphosphate). Guanosine 3'-diphosphate 5'-triphosphate + H2O <=> Guanosine 3',5'-bis(diphosphate) + Orthophosphate (R03409, EC 3.6.1.11, 3.6.1.40). Catalysed by exopolyphosphatase / guanosine-5'-triphosphate,3'-diphosphate pyrophosphatase: ppx (BJG93_01940).
* Guanosine 3',5'-bis(diphosphate) <=> GDP. Guanosine 3',5'-bis(diphosphate) + H2O <=> GDP + Diphosphate (R00336, EC 3.1.7.2). Catalysed by GTP diphosphokinase / guanosine-3',5'-bis(diphosphate) 3'-diphosphatase: BJG93_00830.
* IDP <=> ITP. ATP + IDP <=> ADP + ITP (R00722, EC 2.7.4.6). Catalysed by nucleoside-diphosphate kinase: ndk.
* ITP => IMP. ITP + H2O <=> IMP + Diphosphate (R00720, EC 3.6.1.66). Catalysed by XTP/dITP diphosphohydrolase: rdgB.
* ADP-ribose => D-Ribose 5-phosphate. ADP-ribose + H2O <=> AMP + D-Ribose 5-phosphate (R01054, EC 3.6.1.13, 3.6.1.-). Catalysed by ADP-ribose diphosphatase: BJG93_07795.
* alpha-D-Ribose 1-phosphate <=> D-Ribose 5-phosphate (R01057, EC 5.4.2.2). Catalysed by phosphomannomutase / phosphoglucomutase: BJG93_09565.
* XTP => Xanthosine 5'-phosphate. XTP + H2O <=> Xanthosine 5'-phosphate + Diphosphate (R02720, EC 3.6.1.66). Catalysed by XTP/dITP diphosphohydrolase: rdgB.
* dIDP <=> dITP. ATP + dIDP <=> ADP + dITP (R03530, EC 2.7.4.6). Catalysed by nucleoside-diphosphate kinase: ndk.
* dITP => 2'-Deoxyinosine 5'-phosphate. dITP + H2O <=> 2'-Deoxyinosine 5'-phosphate + Diphosphate (R03531, EC 3.6.1.66). Catalysed by XTP/dITP diphosphohydrolase: rdgB.
* 3'-AMP => Adenosine. 3'-AMP + H2O <=> Adenosine + Orthophosphate (R01562, EC 3.1.3.6). Catalysed by 5'/3'-nucleotidase: surE.
* Guanosine 3'-phosphate => Guanosine. Guanosine 3'-phosphate + H2O <=> Guanosine + Orthophosphate (R02148, EC 3.1.3.6). Catalysed by 5'/3'-nucleotidase: surE.
* Sulfate => Adenylyl sulfate. ATP + Sulfate <=> Diphosphate + Adenylyl sulfate (R00529, EC 2.7.7.4). Catalysed by bifunctional enzyme CysN/CysC: cysN (BJG93_29510); sulfate adenylyltransferase subunit 1: BJG93_09250; sulfate adenylyltransferase subunit 2: cysD (BJG93_29505), cysD (BJG93_09255).
* Adenylyl sulfate => 3'-Phosphoadenylyl sulfate. ATP + Adenylyl sulfate <=> ADP + 3'-Phosphoadenylyl sulfate (R00509, EC 2.7.1.25). Catalysed by adenylylsulfate kinase: cysC (BJG93_09885); bifunctional enzyme CysN/CysC: cysN.
* Adenylyl sulfate => P1,P4-Bis(5'-adenosyl)tetraphosphate. Adenylyl sulfate + ATP <=> Sulfate + P1,P4-Bis(5'-adenosyl)tetraphosphate (R01618, EC 2.7.7.53). Catalysed by sulfate adenylyltransferase (ADP) / ATP adenylyltransferase: BJG93_28770.

Compounds on the reference map, across all species:
ATP; ADP; CO2; Ammonia; AMP; GDP; Glycine; DNA; GTP; RNA; Glyoxylate; 3'-Phosphoadenylyl sulfate; Adenosine 3',5'-bisphosphate; Sulfate; L-Glutamine; ITP; Urea; IDP; D-Ribose 5-phosphate; 5-Phospho-alpha-D-ribose 1-diphosphate; IMP; dATP; GMP; Adenine; Carbamoyl phosphate; dADP; Oxalate; Adenosine; Adenylyl sulfate; Guanine; Hypoxanthine; dGTP; HCO3-; Inosine; ADP-ribose; Deoxyguanosine; dAMP; dGDP; dGMP; Urate; Xanthine; Guanosine; Allantoate; Deoxyadenosine; 3',5'-Cyclic AMP; (S)-Ureidoglycolate; alpha-D-Ribose 1-phosphate; Xanthosine 5'-phosphate; XTP; Oxalureate; 3',5'-Cyclic GMP; Guanosine 3',5'-bis(diphosphate); P1,P4-Bis(5'-adenosyl)tetraphosphate; P1,P4-Bis(5'-guanosyl) tetraphosphate; dIDP; dITP; 3'-AMP; Oxamate; Xanthosine; (S)-Ureidoglycine; (R)(-)-Allantoin; (S)-Allantoin; 2',3'-Cyclic AMP; N-Formiminoglycine; 5-Phosphoribosylamine; Aminoimidazole ribotide; Adenosine tetraphosphate; Inosine 5'-tetraphosphate; N6-(1,2-Dicarboxyethyl)-AMP; 5'-Phosphoribosylglycinamide; 5-Amino-4-imidazolecarboxyamide; 5'-Phosphoribosyl-N-formylglycinamide; P1,P4-Bis(5'-xanthosyl) tetraphosphate; Guanosine 3'-diphosphate 5'-triphosphate; 2-(Formamido)-N1-(5'-phosphoribosyl)acetamidine; 1-(5'-Phosphoribosyl)-5-amino-4-imidazolecarboxamide; 1-(5'-Phosphoribosyl)-5-formamido-4-imidazolecarboxamide; 1-(5-Phospho-D-ribosyl)-5-amino-4-imidazolecarboxylate; 1-(5'-Phosphoribosyl)-5-amino-4-(N-succinocarboxamide)-imidazole; 5-Aminoimidazole; Deoxyinosine; Urate-3-ribonucleoside; 5-Ureido-4-imidazole carboxylate; 5-Amino-4-imidazole carboxylate; Acetyl adenylate; Guanosine 3'-phosphate; 2',3'-Cyclic GMP; Imidazolone; 2'-Deoxyinosine 5'-phosphate; P1,P3-Bis(5'-adenosyl) triphosphate; 5'-Benzoylphosphoadenosine; 5'-Butyrylphosphoinosine; 5-Hydroxyisourate; 5-Hydroxy-2-oxo-4-ureido-2,5-dihydro-1H-imidazole-5-carboxylate; 5-Carboxyamino-1-(5-phospho-D-ribosyl)imidazole; N6-Succino-2-amino-2'-deoxyadenylate; dZMP; dZDP; dZTP; 8-Hydroxyadenine; 2,8-Dihydroxyadenine

Modules complete in this genome:
* De novo purine biosynthesis, PRPP + glutamine => IMP (M00048)
* Adenine ribonucleotide biosynthesis, IMP => ADP,ATP (M00049)
* Guanine ribonucleotide biosynthesis, IMP => GDP,GTP (M00050)
* Deoxyribonucleotide biosynthesis, ADP/GDP/CDP/UDP => dATP/dGTP/dCTP/dUTP (M00053)
* PRPP biosynthesis, ribose-5P => PRPP (M00005)
* Guanine ribonucleotide degradation, GMP => Urate (M00959)
* Adenine ribonucleotide degradation, AMP => Urate (M00958)

Related pathways:
* Pentose phosphate pathway; Arginine biosynthesis; Alanine, aspartate and glutamate metabolism; Glycine, serine and threonine metabolism; Histidine metabolism; Glyoxylate and dicarboxylate metabolism; Thiamine metabolism; Riboflavin metabolism; Folate biosynthesis
